EMBL GEMs Mycobacterium salmoniphilum D16Q15: Lipids
Organism: Mycobacterium salmoniphilum D16Q15
5 reactions and 6 genes.
The model file names no subsystems; reactions are grouped by the subsystem or pathway that their identifiers have in BiGG, VMH, KEGG or MetaCyc, so a group may be only a fragment of its pathway.

reaction | equation | compartment | EC | gene rule | PMID
ACACT5r_1: Acetyl CoA C acyltransferase  decanoyl CoA | Acetyl-CoA + Decanoyl CoA <-> 3-Oxododecanoyl-CoA + CoA | cytosol | 2.3.1.16 | WP_078325111.1 | -
ACACT6r_1: Acetyl CoA C acyltransferase  dodecanoyl CoA | Acetyl-CoA + Dodecanoyl CoA n C120CoA <-> 3-Oxotetradecanoyl-CoA + CoA | cytosol | - | WP_078325111.1 | -
ACOAD20: Acyl CoA dehydrogenase  2 methylbutnoyl CoA | O2 + 2 2-Methylbutanoyl-CoA -> 2 H2O + 2 Trans-2-Methylbut-2-enoyl-CoA | cytosol | 1.3.99.2 | WP_078323815.1 or WP_078325295.1 or DSM43276_RS21895 [WP_078325881_1] | -
ACOAD4_1: Acyl CoA dehydrogenase  decanoyl CoA | NAD+ + Decanoyl CoA <-> Trans-Dec-2-enoyl-CoA + H+ + NADH | cytosol | 1.1.1, 1.3.99.3 | WP_078323734.1 or WP_078325107.1 | -
ACOAD5_1: Acyl CoA dehydrogenase  dodecanoyl CoA | NAD+ + Dodecanoyl CoA n C120CoA <-> H+ + NADH + Trans Dodec 2 enoyl CoA | cytosol | - | WP_078323734.1 or WP_078325107.1 | -

Genes: WP_078325111.1, WP_078323815.1, WP_078325295.1, DSM43276_RS21895, WP_078323734.1, WP_078325107.1